Beta-ketoadipate pathway in Pseudomonas karstica

Class: Aromatic compound metabolism. Proteins placed by automatic annotation (unreviewed entries).

Sub-pathway: 5-oxo-4,5-dihydro-2-furylacetate from catechol
Step 1 of 3: catechol 1,2-dioxygenase (EC 1.13.11.1). Genes: catA (GIR22_20510, A0A7X2UZW2)
  catechol + O2 = cis,cis-muconate + 2 H(+) [RHEA:23852]
Step 3 of 3: muconolactone Delta-isomerase (EC 5.3.3.4). Genes: catC (GIR22_20505, A0A7X2V0F5)
  (S)-muconolactone = (4,5-dihydro-5-oxofuran-2-yl)-acetate [RHEA:12348]

Sub-pathway: acetyl-CoA and succinyl-CoA from 3-oxoadipate
Step 1 of 2: 3-oxoadipate CoA-transferase (EC 2.8.3.6). Genes: GIR22_17315 (A0A7X2RTN8), GIR22_17310 (A0A7X2RVW3), GIR22_24210 (A0A7X2RW68), GIR22_24205 (A0A7X2RYF4)
  3-oxoadipate + succinyl-CoA = 3-oxoadipyl-CoA + succinate [RHEA:12048]
